One subsystem of EMBL GEMs Kocuria polaris CMS 76or, a genome-scale metabolic model of Kocuria polaris CMS 76or: 57 reactions and 30 genes.
The model file names no subsystems; reactions are grouped by the subsystem or pathway that their identifiers have in BiGG, VMH, KEGG or MetaCyc, so a group may be only a fragment of its pathway.

1. D-alanine-D-alanine ligase (reversible), EC 6.3.2.4
   2 D-Alanine + ATP <=> ADP + D-Alanyl-D-alanine + H+ + Phosphate  (cytosol)
   Genes: E2R59_RS12665 [WP_017833190_1]

2. UDP-N-acetylmuramoyl-L-alanyl-D-glutamyl-meso-2,6-diaminopimeloyl-D-alanyl-D-alanine synthetase, EC 6.3.2.10
   D-Alanyl-D-alanine + ATP + UDP-N-acetylmuramoyl-L-alanyl-D-gamma-glutamyl-meso-2,6-diaminopimelate => ADP + H+ + Phosphate + UDP-N-acetylmuramoyl-L-alanyl-D-glutamyl-meso-2,6-diaminopimeloyl-D-alanyl-D-alanine  (cytosol)
   Genes: WP_035924055.1

3. Phospho-N-acetylmuramoyl-pentapeptide-transferase (meso-2,6-diaminopimelate), EC 2.7.8.13
   Undecaprenyl phosphate + UDP-N-acetylmuramoyl-L-alanyl-D-glutamyl-meso-2,6-diaminopimeloyl-D-alanyl-D-alanine => Undecaprenyl-diphospho-N-acetylmuramoyl-L-alanyl-D-glutamyl-meso-2,6-diaminopimeloyl-D-alanyl-D-alanine + UMP  (cytosol)
   Genes: WP_017833689.1

4. UDP-N-acetylglucosamine-N-acetylmuramyl-(pentapeptide)pyrophosphoryl-undecaprenol N-acetylglucosamine transferase, EC 2.4.1.227
   UDP-N-acetyl-D-glucosamine + Undecaprenyl-diphospho-N-acetylmuramoyl-L-alanyl-D-glutamyl-meso-2,6-diaminopimeloyl-D-alanyl-D-alanine => H+ + Undecaprenyl-diphospho-N-acetylmuramoyl-(N-acetylglucosamine)-L-ala-D-glu-meso-2,6-diaminopimeloyl-D-ala-D-ala + UDP  (cytosol)
   Genes: WP_017833686.1

5. Fatty-acid-CoA ligase (decanoate transport via vectoral Co-A coupling)
   ATP [cytosol] + CoA [cytosol] + Decanoate (n-C10:0) [periplasm] + H+ [periplasm] => AMP [cytosol] + Decanoyl-CoA (n-C10:0CoA) [cytosol] + H+ [cytosol] + Diphosphate [cytosol]
   Genes: WP_035928193.1

6. Fatty-acid-CoA thioesterase (decanoate), EC 3.1.2.2
   Decanoyl-CoA (n-C10:0CoA) + H2O => CoA + Decanoate (n-C10:0) + H+  (cytosol)
   Genes: E2R59_RS12280 [WP_017834575_1]

7. Acyl-[acyl-carrier-protein] synthetase  (n-C10:0), EC 6.2.1.20
   Acyl carrier protein + ATP + Decanoate (n-C10:0) => AMP + Decanoyl-ACP (n-C10:0ACP) + Diphosphate  (cytosol)
   Genes: WP_017832787.1 or WP_052132793.1

8. 3-oxoacyl-[acyl-carrier-protein] synthase (n-C12:0), EC 2.3.1.86
   Decanoyl-ACP (n-C10:0ACP) + H+ + Malonyl-[acyl-carrier protein] => 3-Oxododecanoyl-[acyl-carrier protein] + Acyl carrier protein + CO2  (cytosol)

9. 3-oxoacyl-[acyl-carrier-protein] reductase (n-C12:0), EC 2.3.1.86
   3-Oxododecanoyl-[acyl-carrier protein] + H+ + NADPH <=> (R)-3-Hydroxydodecanoyl-[acyl-carrier protein] + NADP+  (cytosol)
   Genes: WP_035923560.1 or WP_035923584.1 or WP_035923587.1 or WP_035923994.1 or WP_035926423.1

10. Acyl-[acyl-carrier-protein] synthetase (n-C14:0), EC 6.2.1.20
   Acyl carrier protein + ATP + Tetradecanoate (n-C14:0) => AMP + Myristoyl-ACP (n-C14:0ACP) + Diphosphate  (cytosol)
   Genes: WP_017832787.1 or WP_052132793.1

11. Acyl-[acyl-carrier-protein] synthetase  (n-C14:1), EC 6.2.1.20
   Acyl carrier protein + ATP + Tetradecenoate (n-C14:1) => AMP + Diphosphate + Cis-tetradec-7-enoyl-[acyl-carrier protein] (n-C14:1)  (cytosol)
   Genes: WP_017832787.1 or WP_052132793.1

12. Acyl-[acyl-carrier-protein] synthetase  (n-C16:0), EC 6.2.1.20
   Acyl carrier protein + ATP + Hexadecanoate (n-C16:0) => AMP + Palmitoyl-ACP (n-C16:0ACP) + Diphosphate  (cytosol)
   Genes: WP_017832787.1 or WP_052132793.1

13. Acyl-[acyl-carrier-protein] synthetase  (n-C16:1)
   Acyl carrier protein + ATP + Hexadecenoate (n-C16:1) => AMP + Cis-hexadec-9-enoyl-[acyl-carrier protein] (n-C16:1) + Diphosphate  (cytosol)
   Genes: WP_017832787.1 or WP_052132793.1

14. Acyl-[acyl-carrier-protein] synthetase  (n-C18:1)
   Acyl carrier protein + ATP + Octadecenoate (n-C18:1) => AMP + Cis-octadec-11-enoyl-[acyl-carrier protein] (n-C18:1) + Diphosphate  (cytosol)
   Genes: WP_017832787.1 or WP_052132793.1

15. Acyl-[acyl-carrier-protein] synthetase  (n-C18:0), EC 6.2.1.20
   Acyl carrier protein + ATP + Octadecanoate (n-C18:0) => AMP + Octadecanoyl-ACP (n-C18:0ACP) + Diphosphate  (cytosol)
   Genes: WP_017832787.1 or WP_052132793.1

16. Acyl-[acyl-carrier-protein] synthetase  (n-C8:0), EC 6.2.1.
   Acyl carrier protein + ATP + Octanoate (n-C8:0) => AMP + Octanoyl-ACP (n-C8:0ACP) + Diphosphate  (cytosol)
   Genes: WP_017832787.1 or WP_052132793.1

17. 3-oxoacyl-[acyl-carrier-protein] synthase (n-C10:0), EC 2.3.1.86
   H+ + Malonyl-[acyl-carrier protein] + Octanoyl-ACP (n-C8:0ACP) => 3-Oxodecanoyl-[acyl-carrier protein] + Acyl carrier protein + CO2  (cytosol)

18. 3-oxoacyl-[acyl-carrier-protein] reductase (n-C10:0), EC 2.3.1.86
   3-Oxodecanoyl-[acyl-carrier protein] + H+ + NADPH <=> (R)-3-Hydroxydecanoyl-[acyl-carrier protein] + NADP+  (cytosol)
   Genes: WP_035923560.1 or WP_035923584.1 or WP_035923587.1 or WP_035923994.1 or WP_035926423.1

19. Fatty-acid-CoA ligase (dodecanoate transport via vectoral Co-A coupling)
   ATP [cytosol] + CoA [cytosol] + Dodecanoate (n-C12:0) [periplasm] + H+ [periplasm] => AMP [cytosol] + Dodecanoyl-CoA (n-C12:0CoA) [cytosol] + H+ [cytosol] + Diphosphate [cytosol]
   Genes: WP_035928193.1

20. Fatty-acid-CoA thioesterase (dodecanoate), EC 3.1.2.2
   Dodecanoyl-CoA (n-C12:0CoA) + H2O => CoA + Dodecanoate (n-C12:0) + H+  (cytosol)
   Genes: E2R59_RS12280 [WP_017834575_1]

21. Fatty-acid-CoA ligase (tetradecanoate transport via vectoral Co-A coupling)
   ATP [cytosol] + CoA [cytosol] + H+ [periplasm] + Tetradecanoate (n-C14:0) [periplasm] => AMP [cytosol] + H+ [cytosol] + Diphosphate [cytosol] + Tetradecanoyl-CoA (n-C14:0CoA) [cytosol]
   Genes: WP_035928193.1

22. Fatty-acid-CoA thioesterase (tetradecanoate), EC 3.1.2.2
   H2O + Tetradecanoyl-CoA (n-C14:0CoA) => CoA + H+ + Tetradecanoate (n-C14:0)  (cytosol)
   Genes: WP_017833489.1 or E2R59_RS12280 [WP_017834575_1]

23. Fatty-acid-CoA ligase (tetradecenoate transport via vectoral Co-A coupling)
   ATP [cytosol] + CoA [cytosol] + H+ [periplasm] + Tetradecenoate (n-C14:1) [periplasm] => AMP [cytosol] + H+ [cytosol] + Diphosphate [cytosol] + Tetradecenoyl-CoA (n-C14:1CoA) [cytosol]
   Genes: WP_035928193.1

24. Fatty-acid-CoA thioesterase (tetradecenoate)
   H2O + Tetradecenoyl-CoA (n-C14:1CoA) => CoA + H+ + Tetradecenoate (n-C14:1)  (cytosol)
   Genes: E2R59_RS12280 [WP_017834575_1]

25. Fatty-acid-CoA ligase (hexadecanoate transport via vectoral Co-A coupling)
   ATP [cytosol] + CoA [cytosol] + H+ [periplasm] + Hexadecanoate (n-C16:0) [periplasm] => AMP [cytosol] + H+ [cytosol] + Palmitoyl-CoA (n-C16:0CoA) [cytosol] + Diphosphate [cytosol]
   Genes: WP_035928193.1

26. Fatty-acid-CoA thioesterase (hexadecanoate), EC 3.1.2.22
   H2O + Palmitoyl-CoA (n-C16:0CoA) => CoA + H+ + Hexadecanoate (n-C16:0)  (cytosol)
   Genes: WP_017833489.1 or E2R59_RS12280 [WP_017834575_1]

27. Fatty-acid-CoA ligase (hexadecenoate transport via vectoral Co-A coupling)
   ATP [cytosol] + CoA [cytosol] + H+ [periplasm] + Hexadecenoate (n-C16:1) [periplasm] => AMP [cytosol] + H+ [cytosol] + Hexadecenoyl-CoA (n-C16:1CoA) [cytosol] + Diphosphate [cytosol]
   Genes: WP_035928193.1

28. Fatty-acid-CoA thioesterase (hexadecenoate)
   H2O + Hexadecenoyl-CoA (n-C16:1CoA) => CoA + H+ + Hexadecenoate (n-C16:1)  (cytosol)
   Genes: WP_017833489.1 or E2R59_RS12280 [WP_017834575_1]

29. Fatty-acid-CoA ligase (octadecanoate transport via vectoral Co-A coupling)
   ATP [cytosol] + CoA [cytosol] + H+ [periplasm] + Octadecanoate (n-C18:0) [periplasm] => AMP [cytosol] + H+ [cytosol] + Diphosphate [cytosol] + Stearoyl-CoA (n-C18:0CoA) [cytosol]
   Genes: WP_035928193.1

30. Fatty-acid-CoA thioesterase (octadecanoate), EC 3.1.2.2
   H2O + Stearoyl-CoA (n-C18:0CoA) => CoA + H+ + Octadecanoate (n-C18:0)  (cytosol)
   Genes: E2R59_RS12280 [WP_017834575_1]

31. Fatty-acid-CoA ligase (octadecenoate transport via vectoral Co-A coupling)
   ATP [cytosol] + CoA [cytosol] + H+ [periplasm] + Octadecenoate (n-C18:1) [periplasm] => AMP [cytosol] + H+ [cytosol] + Octadecenoyl-CoA (n-C18:1CoA) [cytosol] + Diphosphate [cytosol]
   Genes: WP_035928193.1

32. Fatty-acid-CoA thioesterase (octadecenoate)
   H2O + Octadecenoyl-CoA (n-C18:1CoA) => CoA + H+ + Octadecenoate (n-C18:1)  (cytosol)
   Genes: E2R59_RS12280 [WP_017834575_1]

33. Fatty-acid-CoA ligase (hexanoate transport via vectoral Co-A coupling)
   ATP [cytosol] + CoA [cytosol] + H+ [periplasm] + Hexanoate (n-C6:0) [periplasm] => AMP [cytosol] + H+ [cytosol] + Hexanoyl-CoA (n-C6:0CoA) [cytosol] + Diphosphate [cytosol]
   Genes: WP_035928193.1

34. Fatty-acid-CoA thioesterase (hexanoate)
   H2O + Hexanoyl-CoA (n-C6:0CoA) => CoA + H+ + Hexanoate (n-C6:0)  (cytosol)
   Genes: E2R59_RS12280 [WP_017834575_1]

35. Fatty-acid-CoA ligase (octanoate transport via vectoral Co-A coupling)
   ATP [cytosol] + CoA [cytosol] + H+ [periplasm] + Octanoate (n-C8:0) [periplasm] => AMP [cytosol] + H+ [cytosol] + Octanoyl-CoA (n-C8:0CoA) [cytosol] + Diphosphate [cytosol]
   Genes: WP_035928193.1

36. Fatty-acid-CoA thioesterase (octanoate)
   H2O + Octanoyl-CoA (n-C8:0CoA) => CoA + H+ + Octanoate (n-C8:0)  (cytosol)
   Genes: E2R59_RS12280 [WP_017834575_1]

37. Glucosamine-1-phosphate N-acetyltransferase, EC 2.3.1.157
   Acetyl-CoA + D-Glucosamine 1-phosphate => N-Acetyl-D-glucosamine 1-phosphate + CoA + H+  (cytosol)
   Genes: WP_052132916.1

38. UDP-N-acetylglucosamine diphosphorylase, EC 2.7.7.23
   N-Acetyl-D-glucosamine 1-phosphate + H+ + UTP => Diphosphate + UDP-N-acetyl-D-glucosamine  (cytosol)
   Genes: WP_052132916.1

39. UDP-N-acetylglucosamine 1-carboxyvinyltransferase, EC 2.5.1.7
   Phosphoenolpyruvate + UDP-N-acetyl-D-glucosamine => Phosphate + UDP-N-acetyl-3-O-(1-carboxyvinyl)-D-glucosamine  (cytosol)
   Genes: WP_017833193.1 or murA [WP_017833254_1]

40. UDP-N-acetylenolpyruvoylglucosamine reductase, EC 1.3.1.98
   H+ + NADPH + UDP-N-acetyl-3-O-(1-carboxyvinyl)-D-glucosamine => NADP+ + UDP-N-acetylmuramate  (cytosol)
   Genes: WP_017834248.1

41. UDP-N-acetylmuramoyl-L-alanine synthetase, EC 6.3.2.8
   L-Alanine + ATP + UDP-N-acetylmuramate => ADP + H+ + Phosphate + UDP-N-acetylmuramoyl-L-alanine  (cytosol)
   Genes: WP_035924054.1

42. UDP-N-acetylmuramoyl-L-alanyl-D-glutamate synthetase, EC 6.3.2.9
   ATP + D-Glutamate + UDP-N-acetylmuramoyl-L-alanine => ADP + H+ + Phosphate + UDP-N-acetylmuramoyl-L-alanyl-D-glutamate  (cytosol)
   Genes: WP_052132735.1

43. UDP-N-acetylmuramoyl-L-alanyl-D-glutamyl-meso-2,6-diaminopimelate synthetase, EC 6.3.2.13
   Meso-2,6-Diaminoheptanedioate + ATP + UDP-N-acetylmuramoyl-L-alanyl-D-glutamate => ADP + H+ + Phosphate + UDP-N-acetylmuramoyl-L-alanyl-D-gamma-glutamyl-meso-2,6-diaminopimelate  (cytosol)
   Genes: WP_035924056.1 or WP_035928574.1

44. UTP-glucose-1-phosphate uridylyltransferase (irreversible), EC 2.7.7.9
   D-Glucose 1-phosphate + H+ + UTP => Diphosphate + UDPglucose  (cytosol)
   Genes: WP_031282980.1

45. UDPglucose 6-dehydrogenase, EC 1.1.1.22
   H2O + 2 NAD+ + UDPglucose => 3 H+ + 2 NADH + UDP-D-glucuronate  (cytosol)
   Genes: WP_035928947.1

46. Glutamine-fructose-6-phosphate transaminase, EC 2.6.1.16
   D-Fructose 6-phosphate + L-Glutamine => D-Glucosamine 6-phosphate + L-Glutamate  (cytosol)
   Genes: WP_031282964.1

47. Phosphoglucosamine mutase, EC 5.4.2.10
   D-Glucosamine 1-phosphate <=> D-Glucosamine 6-phosphate  (cytosol)
   Genes: WP_035925965.1

48. Glutamate racemase, EC 5.1.1.3
   D-Glutamate <=> L-Glutamate  (cytosol)
   Genes: WP_035928866.1

49. Myo-inositol 1-phosphatase, EC 3.1.3.25
   H2O + 1D-myo-Inositol 1-phosphate => Myo-Inositol + Phosphate  (cytosol)
   Genes: WP_052132892.1

50. Murein polymerizing transglycosylase
   2 Undecaprenyl-diphospho-N-acetylmuramoyl-(N-acetylglucosamine)-L-ala-D-glu-meso-2,6-diaminopimeloyl-D-ala-D-ala => 2 H+ + Two linked disacharide pentapeptide murein units (uncrosslinked, middle of chain) + 2 Undecaprenyl diphosphate  (extracellular space)
   Genes: WP_035930092.1

51. Murein crosslinking transpeptidase 1A:(A2pm->D-ala) (periplasm)
   Two linked disacharide pentapeptide murein units (uncrosslinked, middle of chain) => D-Alanine + Two disacharide linked murein units, pentapeptide crosslinked tetrapeptide (A2pm->D-ala) (middle of chain)  (extracellular space)
   Genes: WP_035930092.1

52. Murein crosslinking transpeptidase 1B:(A2pm->A2pm) (periplasm)
   Two linked disacharide pentapeptide murein units (uncrosslinked, middle of chain) => D-Alanyl-D-alanine + Two disacharide linked murein units, pentapeptide corsslinked tripeptide (A2pm->A2pm) (middle of chain)  (extracellular space)
   Genes: WP_035930092.1

53. Murein polymerizing transglycosylase 2 (three linked units)
   Two linked disacharide pentapeptide murein units (uncrosslinked, middle of chain) + Undecaprenyl-diphospho-N-acetylmuramoyl-(N-acetylglucosamine)-L-ala-D-glu-meso-2,6-diaminopimeloyl-D-ala-D-ala => H+ + Three linked disacharide pentapeptide murein units (uncrosslinked, middle of chain) + Undecaprenyl diphosphate  (extracellular space)
   Genes: WP_035930092.1

54. Murein crosslinking transpeptidase 1A:(A2pm->D-ala) (periplasm)
   Three linked disacharide pentapeptide murein units (uncrosslinked, middle of chain) => 2 D-Alanine + Three disacharide linked murein units (pentapeptide crosslinked tetrapeptide (A2pm->D-ala) tetrapeptide corsslinked tetrapeptide (A2pm->D-ala)) (middle of chain)  (extracellular space)
   Genes: WP_035930092.1

55. Phosphlipase A (phosphatidylethanolamine)
   H2O + 0.02 Phosphatidylethanolamine (ecoli) => H+ + 0.36 Hexadecanoate (n-C16:0) + 0.07 Hexadecenoate (n-C16:1) + 0.5 Octadecenoate (n-C18:1) + 0.02 Tetradecanoate (n-C14:0) + 0.05 Tetradecenoate (n-C14:1) + 0.02 Acyl-glycerophosphoethanolamine (E.coli)  (cytosol)

56. Lysophospholipase L (acyl-glycerophosphoethanolamine)
   H2O + 0.02 Acyl-glycerophosphoethanolamine (E.coli) => Sn-Glycero-3-phosphoethanolamine + H+ + 0.36 Hexadecanoate (n-C16:0) + 0.07 Hexadecenoate (n-C16:1) + 0.5 Octadecenoate (n-C18:1) + 0.02 Tetradecanoate (n-C14:0) + 0.05 Tetradecenoate (n-C14:1)  (cytosol)

57. Undecaprenyl-diphosphatase
   H2O + Undecaprenyl diphosphate => H+ + Phosphate + Undecaprenyl phosphate  (cytosol)
   Genes: E2R59_RS08545 [WP_017833502_1]

Subsystem: Cell Envelope Biosynthesis